Organism: Saccharum spontaneum
Source: MapMan bin assignment (PLAZA 5.0)

Genes assigned to this bin (12):
Sspon.03G0010970-3C, Sspon.03G0014400-1A, Sspon.03G0014400-2B, Sspon.03G0014400-3C, Sspon.03G0014400-4D, Sspon.03G0032300-1B, Sspon.03G0032300-1P, Sspon.03G0032300-2C, Sspon.03G0032300-3D, Sspon.07G0012640-2B, Sspon.07G0012640-3C, Sspon.07G0012640-4D

MapMan bin: Cytoskeleton organisation > microtubular network > Kinesin microtubule-based motor protein activities > motor protein (Kinesin-13)
Identifier: 20.1.3.11
Parent bin: Cytoskeleton organisation > microtubular network > Kinesin microtubule-based motor protein activities
